Plant hormone signal transduction - Abrus precatorius (Indian licorice)
KEGG pathway aprc04075
Organism: Abrus precatorius (Indian licorice) (Eukaryotes > Plants > Eudicots > Pea family)
Projected from a reference pathway through KEGG orthologs, so not all of it need apply to this organism.
Class: Environmental Information Processing > Signal transduction

## Interactions and regulation (reference wiring, genes placed by orthology)
Key: -> activation, -| inhibition, => induced expression, =| repressed expression, --- binding, -+- dissociation, ..> indirect effect, -/- lost interaction, ... state change.
Indole-3-acetate is linked to 113858457 [TIR1] group (113858457 [TIR1], 113861278 [TIR1], 113871047 [TIR1], 113862634 [AFB2_3], 113867387 [AFB2_3]) and the complex of 113846741 [TMK] group (113846741 [TMK], 113850495 [TMK], 113854775 [TMK], 113855156 [TMK], 113855815 [TMK], 113861957 [TMK], 113862604 [TMK], 113868643 [TMK], 113871671 [TMK]) + 113872667 [ABP] (relation type not given)
113858457 [TIR1] group -| 113847556 [IAA] group (113847556 [IAA], 113848273 [IAA], 113848542 [IAA], 113850443 [IAA], 113853764 [IAA], 113854871 [IAA], 113854912 [IAA], 113855012 [IAA], 113856579 [IAA], 113857172 [IAA], 113857188 [IAA], 113859268 [IAA], 113860931 [IAA], 113860950 [IAA], 113861392 [IAA], 113862878 [IAA], 113863274 [IAA], 113864652 [IAA], 113865770 [IAA], 113866954 [IAA], 113868456 [IAA], 113870996 [IAA], 113871028 [IAA], 113871196 [IAA], 113871890 [IAA], 113872932 [IAA], 113873476 [IAA], 113873623 [IAA], 113873864 [IAA], 113873897 [IAA]) (ubiquitination)
113847556 [IAA] group -+- 113846862 [ARF] group (113846862 [ARF], 113847228 [ARF], 113847807 [ARF], 113849008 [ARF], 113849897 [ARF], 113852457 [ARF], 113853318 [ARF], 113853545 [ARF], 113853743 [ARF], 113853858 [ARF], 113855188 [ARF], 113858290 [ARF], 113858385 [ARF], 113861374 [ARF], 113862026 [ARF], 113866132 [ARF], 113866304 [ARF], 113866868 [ARF], 113869647 [ARF], 113871174 [ARF], 113871208 [ARF], 113874971 [ARF])
113846862 [ARF] group => 113847556 [IAA] group; 113855358 [GH3] group (113855358 [GH3], 113855471 [GH3], 113856158 [GH3], 113858529 [GH3], 113858945 [GH3], 113859707 [GH3], 113862131 [GH3], 113865271 [GH3], 113869311 [GH3], 113869339 [GH3], 113873824 [GH3]); 113848258 [SAUR] group (113848258 [SAUR], 113848856 [SAUR], 113849087 [SAUR], 113850107 [SAUR], 113851073 [SAUR], 113851152 [SAUR], 113852637 [SAUR], 113853116 [SAUR], 113853197 [SAUR], 113855734 [SAUR], 113855947 [SAUR], 113856251 [SAUR], 113856275 [SAUR], 113856559 [SAUR], 113857168 [SAUR], 113858852 [SAUR], 113859755 [SAUR], 113860825 [SAUR], 113860826 [SAUR], 113861397 [SAUR], 113863249 [SAUR], 113863772 [SAUR], 113863871 [SAUR], 113864413 [SAUR], 113864620 [SAUR], 113864718 [SAUR], 113864840 [SAUR], 113864841 [SAUR], 113864842 [SAUR], 113864845 [SAUR], 113864846 [SAUR], 113864847 [SAUR], 113864848 [SAUR], 113864849 [SAUR], 113864850 [SAUR], 113864851 [SAUR], 113864853 [SAUR], 113865304 [SAUR], 113865305 [SAUR], 113865306 [SAUR], 113865307 [SAUR], 113865308 [SAUR], 113865310 [SAUR], 113865311 [SAUR], 113865312 [SAUR], 113865698 [SAUR], 113865930 [SAUR], 113865943 [SAUR], 113866305 [SAUR], 113866335 [SAUR], 113868534 [SAUR], 113869280 [SAUR], 113869283 [SAUR], 113869680 [SAUR], 113870826 [SAUR], 113870832 [SAUR], 113870833 [SAUR], 113870834 [SAUR], 113870875 [SAUR], 113871414 [SAUR], 113873054 [SAUR], 113873056 [SAUR], 113873057 [SAUR], 113873058 [SAUR], 113873737 [SAUR], 113873827 [SAUR], 113873828 [SAUR], 113873844 [SAUR], 113874167 [SAUR], 113874219 [SAUR], 113874719 [SAUR])
113846741 [TMK] group -> 113845826 [PMA1] group (113845826 [PMA1], 113846039 [PMA1], 113846150 [PMA1], 113846260 [PMA1], 113846332 [PMA1], 113848846 [PMA1], 113854554 [PMA1], 113857284 [PMA1], 113860593 [PMA1], 113865242 [PMA1], 113866090 [PMA1], 113867728 [PMA1]); 113847556 [IAA] group; 113857142 [MKK4_5] (phosphorylation)
113846741 [TMK] group -| 113853118 [TAA1]/113870437 [TAA1]/113874846 [TAA1]; 113846026 [PP2C] group (113846026 [PP2C], 113846044 [PP2C], 113846249 [PP2C], 113846919 [PP2C], 113849782 [PP2C], 113854392 [PP2C], 113867757 [PP2C], 113869198 [PP2C]) (phosphorylation)
113857142 [MKK4_5] -> 113860212 [MPK3]/113857477 [MPK6] (phosphorylation)
Zeatin/N6-(Delta2-Isopentenyl)-adenine/Dihydrozeatin is linked to 113846193 [AHK2_3_4] group (113846193 [AHK2_3_4], 113853752 [AHK2_3_4], 113854089 [AHK2_3_4], 113868945 [AHK2_3_4]) (relation type not given)
113846193 [AHK2_3_4] group -> 113850123 [AHP] group (113850123 [AHP], 113854787 [AHP], 113855135 [AHP], 113856460 [AHP], 113857291 [AHP], 113863798 [AHP], 113866182 [AHP], 113872857 [AHP], 113873256 [AHP], 113874018 [AHP]) (phosphorylation)
113850123 [AHP] group -> 113846746 [ARR-B] group (113846746 [ARR-B], 113846843 [ARR-B], 113849112 [ARR-B], 113850659 [ARR-B], 113855810 [ARR-B], 113855823 [ARR-B], 113856469 [ARR-B], 113864725 [ARR-B], 113866677 [ARR-B], 113868807 [ARR-B], 113870027 [ARR-B], 113870048 [ARR-B], 113871558 [ARR-B], 113871889 [ARR-B], 113873157 [ARR-B], 113873335 [ARR-B], 113874766 [ARR-B]) (phosphorylation)
113846746 [ARR-B] group => 113845932 [ARR-A] group (113845932 [ARR-A], 113846702 [ARR-A], 113853317 [ARR-A], 113854348 [ARR-A], 113857946 [ARR-A], 113860940 [ARR-A], 113865025 [ARR-A], 113866768 [ARR-A], 113868884 [ARR-A], 113872519 [ARR-A])
Gibberellin A1/Gibberellin A4 is linked to 113860749 [GID1]/113871983 [GID1]/113872193 [GID1] (relation type not given)
113860749 [GID1]/113871983 [GID1]/113872193 [GID1] -> 113850062 [DELLA] group (113850062 [DELLA], 113852466 [DELLA], 113854189 [DELLA], 113874782 [DELLA])
113850062 [DELLA] group -+- 113848510 [PIF] group (113848510 [PIF], 113849356 [PIF], 113849731 [PIF], 113854572 [PIF], 113861860 [PIF], 113871187 [PIF], 113874953 [PIF], 113862641 [PIF3], 113863341 [PIF3], 113871065 [PIF3], 113873753 [PIF3]); 113846606 [SPT]/113869914 [SPT]
113848510 [PIF] group =| 113846845 [GATA21_22]/113853042 [GATA21_22]/113874907 [GATA21_22]
113847762 [GID2]/113865398 [GID2] -| 113850062 [DELLA] group (ubiquitination)
Abscisate is linked to 113847156 [PYL] group (113847156 [PYL], 113847977 [PYL], 113849080 [PYL], 113850160 [PYL], 113850393 [PYL], 113850862 [PYL], 113852106 [PYL], 113858648 [PYL], 113860607 [PYL], 113863207 [PYL], 113866247 [PYL], 113869568 [PYL], 113871248 [PYL]) (relation type not given)
113847156 [PYL] group -| 113846026 [PP2C] group
113846026 [PP2C] group -| 113845822 [SNRK2] group (113845822 [SNRK2], 113848858 [SNRK2], 113853300 [SNRK2], 113856661 [SNRK2], 113857398 [SNRK2], 113857475 [SNRK2], 113860012 [SNRK2], 113868449 [SNRK2], 113869905 [SNRK2], 113870364 [SNRK2], 113870998 [SNRK2], 113873833 [SNRK2]) (dephosphorylation)
113845822 [SNRK2] group -> 113848360 [ABF] group (113848360 [ABF], 113855176 [ABF], 113855435 [ABF], 113856542 [ABF], 113857504 [ABF], 113858204 [ABF], 113859379 [ABF], 113863160 [ABF], 113863523 [ABF], 113864566 [ABF], 113865007 [ABF], 113865078 [ABF], 113870306 [ABF], 113870902 [ABF], 113872712 [ABF])
Ethylene is linked to 113861283 [ETR] group (113861283 [ETR], 113861550 [ETR], 113871058 [ETR], 113871358 [ETR], 113871713 [ETR], 113872559 [ETR], 113872963 [ETR]) (relation type not given)
113861283 [ETR] group -> 113861534 [CTR1]/113871186 [CTR1]/113872689 [CTR1]
113861534 [CTR1]/113871186 [CTR1]/113872689 [CTR1] -| 113857142 [MKK4_5] (indirect effect)
113857142 [MKK4_5] -> 113857477 [MPK6] (phosphorylation)
113857477 [MPK6] -> 113861286 [EIN2]/113872097 [EIN2] (indirect effect)
113861286 [EIN2]/113872097 [EIN2] -> 113846200 [EIN3] group (113846200 [EIN3], 113851304 [EIN3], 113854545 [EIN3], 113855676 [EIN3], 113858009 [EIN3], 113858042 [EIN3], 113865169 [EIN3], 113871567 [EIN3])
113846200 [EIN3] group -> 113860737 [ERF1] group (113860737 [ERF1], 113860739 [ERF1], 113860740 [ERF1], 113862067 [ERF1], 113870717 [ERF1], 113870719 [ERF1], 113871510 [ERF1], 113873162 [ERF1], 113873299 [ERF1])
113846792 [EBF1_2]/113847742 [EBF1_2]/113864641 [EBF1_2] -| 113846200 [EIN3] group (ubiquitination)
Brassinolide is linked to 113847301 [BRI1]/113872848 [BRI1] (relation type not given)
the complex of 113847301 [BRI1]/113872848 [BRI1] + 113853133 [BAK1]/113860180 [BAK1] -> 113849253 [BSK]/113851172 [BSK]/113853648 [BSK] (phosphorylation)
the complex of 113847301 [BRI1]/113872848 [BRI1] + 113853133 [BAK1]/113860180 [BAK1] -+- 113848324 [BKI1]/113865748 [BKI1]
(-)-Jasmonoyl-L-isoleucine is linked to 113847146 [COI-1]/113849563 [COI-1] (relation type not given)
113847146 [COI-1]/113849563 [COI-1] -| 113846559 [JAZ] group (113846559 [JAZ], 113846762 [JAZ], 113850009 [JAZ], 113850164 [JAZ], 113853941 [JAZ], 113867778 [JAZ], 113868591 [JAZ], 113868929 [JAZ], 113872933 [JAZ]) (ubiquitination)
113846559 [JAZ] group -+- 113857589 [MYC2]/113869102 [MYC2]
113852502 [ASK6_7_9] group (113852502 [ASK6_7_9], 113856305 [ASK6_7_9], 113857952 [ASK6_7_9], 113860135 [ASK6_7_9]) -| 113864670 [BZR1_2]/113870303 [BZR1_2] (phosphorylation)
113864670 [BZR1_2]/113870303 [BZR1_2] => 113846752 [TCH4] group (113846752 [TCH4], 113848311 [TCH4], 113848550 [TCH4], 113848551 [TCH4], 113848552 [TCH4], 113865110 [TCH4]); 113858665 [CYCD3] group (113858665 [CYCD3], 113865331 [CYCD3], 113869918 [CYCD3], 113873322 [CYCD3], 113874132 [CYCD3])
Salicylate is linked to 113852321 [NPR1] group (113852321 [NPR1], 113862797 [NPR1], 113866187 [NPR1], 113873082 [NPR1], 113874104 [NPR1]) (relation type not given)
113852321 [NPR1] group -> 113849683 [TGA] group (113849683 [TGA], 113851642 [TGA], 113853609 [TGA], 113853838 [TGA], 113857939 [TGA], 113860888 [TGA], 113862034 [TGA], 113864548 [TGA], 113872119 [TGA], 113872566 [TGA], 113873832 [TGA], 113874342 [TGA], 113874900 [TGA])
113849683 [TGA] group => 113852697 [PR1] group (113852697 [PR1], 113852722 [PR1], 113853110 [PR1], 113858511 [PR1], 113859926 [PR1])
113848306 [PSK] group (113848306 [PSK], 113856519 [PSK], 113859297 [PSK], 113869934 [PSK], 113869957 [PSK], 113873694 [PSK]) -> the complex of 113854175 [PSKR2]/113865485 [PSKR2] + 113853133 [BAK1]/113860180 [BAK1] + 113847619 [CALM] group (113847619 [CALM], 113853635 [CALM], 113860176 [CALM], 113861172 [CALM], 113863515 [CALM], 113867030 [CALM], 113872002 [CALM], 113874871 [CALM])
113854175 [PSKR2]/113865485 [PSKR2] -> 113846692 [CPK] group (113846692 [CPK], 113847853 [CPK], 113847894 [CPK], 113848189 [CPK], 113848493 [CPK], 113852886 [CPK], 113853231 [CPK], 113855360 [CPK], 113856057 [CPK], 113856307 [CPK], 113857440 [CPK], 113857701 [CPK], 113857889 [CPK], 113860603 [CPK], 113860668 [CPK], 113861318 [CPK], 113863927 [CPK], 113865152 [CPK], 113866137 [CPK], 113868647 [CPK], 113868818 [CPK], 113869395 [CPK], 113870857 [CPK], 113870958 [CPK], 113871106 [CPK], 113871341 [CPK], 113873443 [CPK], 113873730 [CPK], 113874215 [CPK], 113874341 [CPK])
113854175 [PSKR2]/113865485 [PSKR2] -> 113852980 [CNGC17] via 3',5'-Cyclic GMP
113846692 [CPK] group -> 113847015 [glnA] group (113847015 [glnA], 113849686 [glnA], 113863316 [glnA], 113867534 [glnA]) (phosphorylation)
113852980 [CNGC17] is linked to Potassium cation (relation type not given)
113852980 [CNGC17] -> 113847619 [CALM] group via Calcium cation
113847619 [CALM] group -> 113847189 [YUCCA] group (113847189 [YUCCA], 113847984 [YUCCA], 113850463 [YUCCA], 113850927 [YUCCA], 113855788 [YUCCA], 113862722 [YUCCA], 113863348 [YUCCA], 113863467 [YUCCA], 113865506 [YUCCA], 113867888 [YUCCA], 113873204 [YUCCA], 113873783 [YUCCA])
the complex of 113854175 [PSKR2]/113865485 [PSKR2] + 113853133 [BAK1]/113860180 [BAK1] --- 113845826 [PMA1] group
113845826 [PMA1] group is linked to H+ (relation type not given)

## Genes
113846380: auxin transporter-like protein 1 isoform X1 [K13946]
113849299: auxin transporter-like protein 1 [K13946]
113851625: auxin transporter-like protein 4 [K13946]
113860903: auxin transporter-like protein 2 [K13946]
113861290: auxin transporter-like protein 4 [K13946]
113863493: auxin transporter-like protein 3 [K13946]
113864672: auxin transporter-like protein 5 [K13946]
113866337: auxin transporter-like protein 5 [K13946]
113847556: auxin-responsive protein IAA29-like [K14484]
113848273: LOW QUALITY PROTEIN: auxin-responsive protein IAA4 [K14484]
113848542: auxin-responsive protein IAA8-like isoform X1 [K14484]
113850443: auxin-responsive protein IAA18-like isoform X1 [K14484]
113853764: auxin-responsive protein IAA27-like [K14484]
113854871: auxin-responsive protein IAA1-like [K14484]
113854912: auxin-responsive protein IAA26 isoform X1 [K14484]
113855012: auxin-induced protein 22A-like [K14484]
113856579: auxin-responsive protein IAA27-like isoform X1 [K14484]
113857172: auxin-responsive protein IAA27-like [K14484]
113857188: auxin-induced protein 22A-like [K14484]
113859268: auxin-responsive protein IAA8-like isoform X1 [K14484]
113860931: auxin-induced protein AUX28-like [K14484]
113860950: auxin-responsive protein IAA16 [K14484]
113861392: auxin-induced protein 22E [K14484]
113862878: auxin-responsive protein IAA20 [K14484]
113863274: auxin-responsive protein IAA11-like [K14484]
113864652: auxin-responsive protein IAA9-like [K14484]
113865770: auxin-responsive protein IAA28 [K14484]
113866954: auxin-responsive protein IAA27-like [K14484]
113868456: auxin-responsive protein IAA9-like isoform X1 [K14484]
113870996: auxin-induced protein 22B-like isoform X1 [K14484]
113871028: auxin-induced protein 22B-like isoform X1 [K14484]
113871196: auxin-responsive protein IAA11-like [K14484]
113871890: auxin-responsive protein IAA32-like [K14484]
113872932: auxin-responsive protein IAA30-like [K14484]
113873476: auxin-responsive protein IAA14-like [K14484]
113873623: auxin-responsive protein IAA14-like [K14484]
113873864: auxin-induced protein 22D-like [K14484]
113873897: auxin-induced protein AUX28-like isoform X1 [K14484]
113858457: protein TRANSPORT INHIBITOR RESPONSE 1-like [K14485]
113861278: protein TRANSPORT INHIBITOR RESPONSE 1-like [K14485]
113871047: protein TRANSPORT INHIBITOR RESPONSE 1-like [K14485]
113862634: protein AUXIN SIGNALING F-BOX 3-like [K27740]
113867387: protein AUXIN SIGNALING F-BOX 2-like [K27740]
113846862: auxin response factor 5-like isoform X1 [K14486]
113847228: auxin response factor 1-like isoform X1 [K14486]
113847807: auxin response factor 6-like isoform X1 [K14486]
113849008: auxin response factor 9-like isoform X1 [K14486]
113849897: auxin response factor 9-like isoform X1 [K14486]
113852457: auxin response factor 17-like [K14486]
113853318: auxin response factor 1-like isoform X1 [K14486]
113853545: auxin response factor 6-like isoform X1 [K14486]
113853743: auxin response factor 4-like isoform X1 [K14486]
113853858: auxin response factor 18-like [K14486]
113855188: auxin response factor 2B isoform X1 [K14486]
113858290: auxin response factor 18-like [K14486]
113858385: auxin response factor 3-like isoform X1 [K14486]
113861374: auxin response factor 9-like isoform X1 [K14486]
113862026: auxin response factor 18-like isoform X1 [K14486]
113866132: auxin response factor 19-like isoform X1 [K14486]
113866304: auxin response factor 5-like [K14486]
113866868: auxin response factor 2A-like [K14486]
113869647: auxin response factor 3-like isoform X1 [K14486]
113871174: auxin response factor 18-like [K14486]
113871208: auxin response factor 6-like isoform X1 [K14486]
113874971: auxin response factor 8-like isoform X1 [K14486]
113855358: indole-3-acetic acid-amido synthetase GH3.10-like [K14487]
113855471: indole-3-acetic acid-amido synthetase GH3.6-like [K14487]
113856158: indole-3-acetic acid-amido synthetase GH3.6-like [K14487]
113858529: indole-3-acetic acid-amido synthetase GH3.10-like isoform X1 [K14487]
113858945: probable indole-3-acetic acid-amido synthetase GH3.1 [K14487]
113859707: indole-3-acetic acid-amido synthetase GH3.6-like [K14487]
113862131: probable indole-3-acetic acid-amido synthetase GH3.6 [K14487]
113865271: indole-3-acetic acid-amido synthetase GH3.6-like isoform X1 [K14487]
113869311: probable indole-3-acetic acid-amido synthetase GH3.1 [K14487]
113869339: probable indole-3-acetic acid-amido synthetase GH3.1 [K14487]
113873824: putative indole-3-acetic acid-amido synthetase GH3.9 [K14487]
113848258: auxin-responsive protein SAUR50-like [K14488]
113848856: auxin-responsive protein SAUR72-like [K14488]
113849087: auxin-responsive protein SAUR36-like [K14488]
113850107: auxin-responsive protein SAUR32-like [K14488]
113851073: auxin-responsive protein SAUR32-like [K14488]
113851152: auxin-responsive protein SAUR36-like [K14488]
113852637: auxin-responsive protein SAUR32 [K14488]
113853116: protein SMALL AUXIN UP-REGULATED RNA 10-like [K14488]
113853197: auxin-induced protein 6B-like [K14488]
113855734: indole-3-acetic acid-induced protein ARG7-like [K14488]
113855947: auxin-responsive protein SAUR50 [K14488]
113856251: auxin-responsive protein SAUR71 [K14488]
113856275: auxin-induced protein 6B-like [K14488]
113856559: indole-3-acetic acid-induced protein ARG7-like [K14488]
113857168: auxin-responsive protein SAUR50-like [K14488]
113858852: auxin-responsive protein SAUR50 [K14488]
113859755: auxin-responsive protein SAUR50-like [K14488]
113860825: auxin-responsive protein SAUR32-like [K14488]
113860826: auxin-responsive protein SAUR71-like [K14488]
113861397: uncharacterized protein LOC113861397 [K14488]
113863249: auxin-responsive protein SAUR32-like [K14488]
113863772: auxin-responsive protein SAUR36-like [K14488]
113863871: auxin-responsive protein SAUR50-like [K14488]
113864413: auxin-induced protein 10A5-like [K14488]
113864620: auxin-induced protein 15A-like [K14488]
113864718: auxin-responsive protein SAUR21-like [K14488]
113864840: uncharacterized protein LOC113864840 [K14488]
113864841: uncharacterized protein LOC113864841 [K14488]
113864842: auxin-induced protein 10A5-like [K14488]
113864845: indole-3-acetic acid-induced protein ARG7-like [K14488]
113864846: auxin-responsive protein SAUR50-like [K14488]
113864847: auxin-induced protein 10A5-like [K14488]
113864848: auxin-induced protein 6B-like [K14488]
113864849: auxin-induced protein 6B-like [K14488]
113864850: auxin-induced protein 6B-like [K14488]
113864851: auxin-induced protein 6B-like [K14488]
113864853: auxin-induced protein 15A-like [K14488]
113865304: uncharacterized protein LOC113865304 [K14488]
113865305: auxin-induced protein X10A-like [K14488]
113865306: auxin-induced protein X10A-like [K14488]
113865307: auxin-induced protein X10A-like [K14488]
113865308: auxin-induced protein X10A-like [K14488]
113865310: auxin-responsive protein SAUR50-like [K14488]
113865311: auxin-responsive protein SAUR21-like [K14488]
113865312: auxin-induced protein X10A-like [K14488]
113865698: auxin-responsive protein SAUR50-like [K14488]
113865930: auxin-responsive protein SAUR71-like [K14488]
113865943: auxin-responsive protein SAUR71-like [K14488]
113866305: auxin-induced protein 6B-like [K14488]
113866335: auxin-induced protein X10A-like [K14488]
113868534: auxin-responsive protein SAUR32-like [K14488]
113869280: auxin-responsive protein SAUR68-like [K14488]
113869283: auxin-responsive protein SAUR64-like [K14488]
113869680: auxin-responsive protein SAUR50-like [K14488]
113870826: auxin-responsive protein SAUR32-like [K14488]
113870832: auxin-induced protein 6B-like [K14488]
113870833: auxin-responsive protein SAUR72-like [K14488]
113870834: auxin-induced protein X15-like [K14488]
113870875: auxin-responsive protein SAUR50-like [K14488]
113871414: auxin-responsive protein SAUR21-like [K14488]
113873054: auxin-induced protein 10A5-like [K14488]
113873056: auxin-induced protein 10A5-like [K14488]
113873057: auxin-induced protein 10A5-like [K14488]
113873058: auxin-induced protein 15A-like [K14488]
113873737: auxin-responsive protein SAUR15 [K14488]
113873827: auxin-induced protein 10A5-like [K14488]
113873828: auxin-induced protein 10A5-like [K14488]
113873844: indole-3-acetic acid-induced protein ARG7-like [K14488]
113874167: auxin-induced protein 6B-like [K14488]
113874219: auxin-responsive protein SAUR68-like [K14488]
113874719: uncharacterized protein LOC113874719 [K14488]
113872667: auxin-binding protein T85 [K27415]
113846741: receptor protein kinase TMK1 [K00924; EC 2.7.11.1]
113850495: receptor-like kinase TMK4 [K00924; EC 2.7.11.1]
113854775: receptor-like kinase TMK4 [K00924; EC 2.7.11.1]
113855156: receptor-like kinase TMK3 [K00924; EC 2.7.11.1]
113855815: receptor protein kinase TMK1-like [K00924; EC 2.7.11.1]
113861957: receptor protein kinase TMK1-like [K00924; EC 2.7.11.1]
113862604: receptor-like kinase TMK3 [K00924; EC 2.7.11.1]
113868643: receptor protein kinase TMK1-like [K00924; EC 2.7.11.1]
113871671: receptor protein kinase TMK1-like [K00924; EC 2.7.11.1]
113857142: mitogen-activated protein kinase kinase 5 [K13413; EC 2.7.12.2]
113860212: mitogen-activated protein kinase 3-like [K20536; EC 2.7.11.24]
113857477: mitogen-activated protein kinase homolog MMK1 [K14512; EC 2.7.11.24]
113853118: tryptophan aminotransferase-related protein 2-like [K16903; EC 2.6.1.99]
113870437: L-tryptophan--pyruvate aminotransferase 1-like [K16903; EC 2.6.1.99]
113874846: tryptophan aminotransferase-related protein 2-like [K16903; EC 2.6.1.99]
113846026: protein phosphatase 2C 50-like isoform X1 [K14497; EC 3.1.3.16]
113846044: protein phosphatase 2C 37-like [K14497; EC 3.1.3.16]
113846249: protein phosphatase 2C 50-like [K14497; EC 3.1.3.16]
113846919: probable protein phosphatase 2C 8 [K14497; EC 3.1.3.16]
113849782: protein phosphatase 2C 37-like [K14497; EC 3.1.3.16]
113854392: probable protein phosphatase 2C 6 [K14497; EC 3.1.3.16]
113867757: probable protein phosphatase 2C 6 [K14497; EC 3.1.3.16]
113869198: probable protein phosphatase 2C 8 [K14497; EC 3.1.3.16]
113845826: plasma membrane ATPase 4-like [K01535; EC 7.1.2.1]
113846039: ATPase 11, plasma membrane-type-like [K01535; EC 7.1.2.1]
113846150: plasma membrane ATPase 4-like isoform X1 [K01535; EC 7.1.2.1]
113846260: ATPase 11, plasma membrane-type isoform X1 [K01535; EC 7.1.2.1]
113846332: ATPase 8, plasma membrane-type [K01535; EC 7.1.2.1]
113848846: plasma membrane ATPase 1-like isoform X1 [K01535; EC 7.1.2.1]
113854554: ATPase 9, plasma membrane-type isoform X1 [K01535; EC 7.1.2.1]
113857284: plasma membrane ATPase 4-like isoform X1 [K01535; EC 7.1.2.1]
113860593: ATPase 10, plasma membrane-type isoform X1 [K01535; EC 7.1.2.1]
113865242: plasma membrane ATPase 4 isoform X1 [K01535; EC 7.1.2.1]
113866090: plasma membrane ATPase 4-like [K01535; EC 7.1.2.1]
113867728: plasma membrane ATPase 3-like isoform X1 [K01535; EC 7.1.2.1]
113846193: histidine kinase 2 isoform X1 [K14489; EC 2.7.13.3]
113853752: histidine kinase 3 isoform X1 [K14489; EC 2.7.13.3]
113854089: histidine kinase 4-like [K14489; EC 2.7.13.3]
113868945: histidine kinase 4-like [K14489; EC 2.7.13.3]
113850123: histidine-containing phosphotransfer protein 4-like [K14490]
113854787: histidine-containing phosphotransfer protein 4 [K14490]
113855135: histidine-containing phosphotransfer protein 1-like isoform X1 [K14490]
113856460: pseudo histidine-containing phosphotransfer protein 6-like [K14490]
113857291: pseudo histidine-containing phosphotransfer protein 6-like [K14490]
113863798: histidine-containing phosphotransfer protein 1-like [K14490]
113866182: histidine-containing phosphotransfer protein 4-like [K14490]
113872857: histidine-containing phosphotransfer protein 1-like [K14490]
113873256: histidine-containing phosphotransfer protein 1-like [K14490]
113874018: histidine-containing phosphotransfer protein 1 [K14490]
113846746: two-component response regulator ARR12 [K14491]
113846843: two-component response regulator ARR2-like isoform X1 [K14491]
113849112: two-component response regulator ARR11-like isoform X1 [K14491]
113850659: putative two-component response regulator ARR21 [K14491]
113855810: two-component response regulator ARR14-like [K14491]
113855823: two-component response regulator ARR14-like [K14491]
113856469: two-component response regulator ARR11-like [K14491]
113864725: two-component response regulator ARR12 isoform X1 [K14491]
113866677: uncharacterized protein LOC113866677 [K14491]
113868807: two-component response regulator ORR21-like isoform X1 [K14491]
113870027: two-component response regulator ORR21-like [K14491]
113870048: putative two-component response regulator-like APRR6 [K14491]
113871558: two-component response regulator ORR21-like [K14491]
113871889: two-component response regulator ARR12-like [K14491]
113873157: two-component response regulator ARR2-like [K14491]
113873335: two-component response regulator ARR12 [K14491]
113874766: two-component response regulator ARR12-like [K14491]
113845932: two-component response regulator ARR5-like isoform X1 [K14492]
113846702: two-component response regulator ORR9-like isoform X1 [K14492]
113853317: two-component response regulator ARR6-like isoform X1 [K14492]
113854348: two-component response regulator ARR9-like isoform X1 [K14492]
113857946: two-component response regulator ARR5-like isoform X1 [K14492]
113860940: two-component response regulator ARR9 isoform X1 [K14492]
113865025: two-component response regulator ORR9-like [K14492]
113866768: two-component response regulator ORR9-like isoform X1 [K14492]
113868884: two-component response regulator ARR5 [K14492]
113872519: two-component response regulator ARR17-like isoform X1 [K14492]
113860749: gibberellin receptor GID1B-like isoform X1 [K14493; EC 3.-.-.-]
113871983: gibberellin receptor GID1B-like [K14493; EC 3.-.-.-]
113872193: gibberellin receptor GID1C isoform X1 [K14493; EC 3.-.-.-]
113847762: F-box protein GID2 [K14495]
113865398: F-box protein GID2-like [K14495]
113850062: DELLA protein GAI-like isoform X1 [K14494]
113852466: DELLA protein GAI1-like [K14494]
113854189: DELLA protein GAI1-like [K14494]
113874782: DELLA protein GAI1-like [K14494]
113846606: transcription factor SPATULA-like [K28361]
113869914: transcription factor SPATULA [K28361]
113848510: transcription factor UNE10-like isoform X1 [K16189]
113849356: transcription factor UNE10-like [K16189]
113849731: transcription factor UNE10-like isoform X1 [K16189]
113854572: transcription factor PIF4-like isoform X1 [K16189]
113861860: transcription factor PIF1-like isoform X1 [K16189]
113871187: transcription factor PIF1-like [K16189]
113874953: transcription factor PIF4-like isoform X1 [K16189]
113862641: transcription factor PIF3-like isoform X1 [K12126]
113863341: transcription factor PIF3-like [K12126]
113871065: transcription factor PIF3-like [K12126]
113873753: transcription factor PIL1-like [K12126]
113846845: GATA transcription factor 21-like [K28360]
113853042: GATA transcription factor 21-like [K28360]
113874907: putative GATA transcription factor 22 isoform X1 [K28360]
113847156: abscisic acid receptor PYL4-like [K14496]
113847977: abscisic acid receptor PYL2 [K14496]
113849080: abscisic acid receptor PYL9-like [K14496]
113850160: abscisic acid receptor PYL4-like [K14496]
113850393: abscisic acid receptor PYL4 [K14496]
113850862: abscisic acid receptor PYL8-like [K14496]
113852106: abscisic acid receptor PYL12-like [K14496]
113858648: abscisic acid receptor PYR1-like [K14496]
113860607: abscisic acid receptor PYL9-like [K14496]
113863207: abscisic acid receptor PYL4 [K14496]
113866247: abscisic acid receptor PYL2-like [K14496]
113869568: abscisic acid receptor PYR1 [K14496]
113871248: abscisic acid receptor PYL8 [K14496]
113845822: serine/threonine-protein kinase SAPK2-like isoform X1 [K14498; EC 2.7.11.1]
113848858: serine/threonine-protein kinase SAPK3-like isoform X1 [K14498; EC 2.7.11.1]
113853300: serine/threonine-protein kinase SRK2A-like isoform X1 [K14498; EC 2.7.11.1]
113856661: serine/threonine-protein kinase SRK2A [K14498; EC 2.7.11.1]
113857398: serine/threonine-protein kinase SRK2I isoform X1 [K14498; EC 2.7.11.1]
113857475: serine/threonine-protein kinase SRK2E isoform X1 [K14498; EC 2.7.11.1]
113860012: serine/threonine-protein kinase SAPK7-like [K14498; EC 2.7.11.1]
113868449: serine/threonine-protein kinase SAPK3-like isoform X1 [K14498; EC 2.7.11.1]
113869905: serine/threonine-protein kinase SRK2E-like isoform X1 [K14498; EC 2.7.11.1]
113870364: serine/threonine-protein kinase SRK2A-like [K14498; EC 2.7.11.1]
113870998: serine/threonine-protein kinase SAPK2-like [K14498; EC 2.7.11.1]
113873833: serine/threonine-protein kinase SAPK2 isoform X1 [K14498; EC 2.7.11.1]
113848360: ABSCISIC ACID-INSENSITIVE 5-like protein 3 [K14432]
113855176: ABSCISIC ACID-INSENSITIVE 5-like protein 2 isoform X1 [K14432]
113855435: ABSCISIC ACID-INSENSITIVE 5-like protein 2 [K14432]
113856542: protein ABSCISIC ACID-INSENSITIVE 5 [K14432]
113857504: bZIP transcription factor 46-like isoform X1 [K14432]
113858204: G-box-binding factor 4-like isoform X1 [K14432]
113859379: protein FD-like [K14432]
113863160: ABSCISIC ACID-INSENSITIVE 5-like protein 2 isoform X1 [K14432]
113863523: protein ABSCISIC ACID-INSENSITIVE 5-like [K14432]
113864566: ABSCISIC ACID-INSENSITIVE 5-like protein 5 isoform X1 [K14432]
113865007: G-box-binding factor 4-like [K14432]
113865078: ABSCISIC ACID-INSENSITIVE 5-like protein 2 [K14432]
113870306: bZIP transcription factor 27-like [K14432]
113870902: protein ABSCISIC ACID-INSENSITIVE 5 [K14432]
113872712: G-box-binding factor 4-like [K14432]
113861283: ethylene response sensor 1-like [K14509; EC 2.7.13.-]
113861550: protein EIN4-like isoform X1 [K14509; EC 2.7.13.-]
113871058: ethylene receptor 2-like isoform X1 [K14509; EC 2.7.13.-]
113871358: protein EIN4-like isoform X1 [K14509; EC 2.7.13.-]
113871713: ethylene receptor [K14509; EC 2.7.13.-]
113872559: probable ethylene response sensor 1 isoform X1 [K14509; EC 2.7.13.-]
113872963: ethylene receptor 2-like [K14509; EC 2.7.13.-]
113861534: serine/threonine-protein kinase CTR1-like isoform X1 [K14510; EC 2.7.11.1]
113871186: serine/threonine-protein kinase CTR1-like [K14510; EC 2.7.11.1]
113872689: serine/threonine-protein kinase CTR1-like isoform X1 [K14510; EC 2.7.11.1]
113861286: ethylene-insensitive protein 2-like [K14513]
113872097: ethylene-insensitive protein 2-like [K14513]
113846200: ETHYLENE INSENSITIVE 3-like 1 protein [K14514]
113851304: putative ETHYLENE INSENSITIVE 3-like 4 protein [K14514]
113854545: ETHYLENE INSENSITIVE 3-like 3 protein [K14514]
113855676: protein ETHYLENE-INSENSITIVE 3-like 1a [K14514]
113858009: protein ETHYLENE INSENSITIVE 3-like [K14514]
113858042: protein ETHYLENE INSENSITIVE 3-like isoform X1 [K14514]
113865169: ETHYLENE INSENSITIVE 3-like 3 protein isoform X1 [K14514]
113871567: putative ETHYLENE INSENSITIVE 3-like 4 protein [K14514]
113846792: EIN3-binding F-box protein 1 isoform X1 [K14515]
113847742: EIN3-binding F-box protein 1-like isoform X1 [K14515]
113864641: EIN3-binding F-box protein 1-like [K14515]
113860737: ethylene-responsive transcription factor 1B-like [K14516]
113860739: ethylene-responsive transcription factor 1B-like [K14516]
113860740: ethylene-responsive transcription factor 1B-like [K14516]
113862067: ethylene-responsive transcription factor 1B-like [K14516]
113870717: ethylene-responsive transcription factor 1B-like [K14516]
113870719: ethylene-responsive transcription factor 1B-like [K14516]
113871510: ethylene-responsive transcription factor 1B-like [K14516]
113873162: ethylene-responsive transcription factor 1B-like [K14516]
113873299: ethylene-responsive transcription factor 1B-like [K14516]
113853133: BRASSINOSTEROID INSENSITIVE 1-associated receptor kinase 1 isoform X1 [K13416; EC 2.7.10.1, 2.7.11.1]
113860180: BRASSINOSTEROID INSENSITIVE 1-associated receptor kinase 1-like isoform X1 [K13416; EC 2.7.10.1, 2.7.11.1]
113847301: brassinosteroid LRR receptor kinase [K13415; EC 2.7.10.1, 2.7.11.1]
113872848: systemin receptor SR160-like [K13415; EC 2.7.10.1, 2.7.11.1]
113848324: BRI1 kinase inhibitor 1-like [K14499]
113865748: BRI1 kinase inhibitor 1-like [K14499]
113849253: serine/threonine-protein kinase BSK3-like [K14500; EC 2.7.11.1]
113851172: serine/threonine-protein kinase BSK2 [K14500; EC 2.7.11.1]
113853648: serine/threonine-protein kinase BSK7-like [K14500; EC 2.7.11.1]
113852502: shaggy-related protein kinase eta isoform X1 [K14502; EC 2.7.11.1]
113856305: shaggy-related protein kinase eta isoform X1 [K14502; EC 2.7.11.1]
113857952: shaggy-related protein kinase eta-like isoform X1 [K14502; EC 2.7.11.1]
113860135: shaggy-related protein kinase eta-like isoform X1 [K14502; EC 2.7.11.1]
113864670: protein BRASSINAZOLE-RESISTANT 1 isoform X1 [K14503]
113870303: BES1/BZR1 homolog protein 2-like isoform X1 [K14503]
113846752: probable xyloglucan endotransglucosylase/hydrolase protein 23 isoform X1 [K14504; EC 2.4.1.207]
113848311: probable xyloglucan endotransglucosylase/hydrolase protein 23 isoform X1 [K14504; EC 2.4.1.207]
113848550: probable xyloglucan endotransglucosylase/hydrolase protein 23 isoform X1 [K14504; EC 2.4.1.207]
113848551: xyloglucan endotransglucosylase/hydrolase protein 22-like [K14504; EC 2.4.1.207]
113848552: xyloglucan endotransglucosylase/hydrolase protein 22-like [K14504; EC 2.4.1.207]
113865110: probable xyloglucan endotransglucosylase/hydrolase protein 23 [K14504; EC 2.4.1.207]
113858665: cyclin-D3-2-like [K14505]
113865331: cyclin-D3-3-like [K14505]
113869918: cyclin-D3-2-like [K14505]
113873322: cyclin-D3-1 [K14505]
113874132: cyclin-D3-3-like [K14505]
113849948: jasmonic acid-amido synthetase JAR1-like [K14506; EC 6.3.2.52]
113861096: jasmonic acid-amido synthetase JAR1-like isoform X1 [K14506; EC 6.3.2.52]
113847146: coronatine-insensitive protein 1-like isoform X1 [K13463]
113849563: coronatine-insensitive protein 1 isoform X1 [K13463]
113846559: protein TIFY 3B-like isoform X1 [K13464]
113846762: protein TIFY 10A-like [K13464]
113850009: protein TIFY 11B-like isoform X1 [K13464]
113850164: protein TIFY 3 [K13464]
113853941: protein TIFY 6B-like isoform X1 [K13464]
113867778: protein TIFY 6B-like [K13464]
113868591: protein TIFY 6B-like isoform X1 [K13464]
113868929: protein TIFY 10a-like [K13464]
113872933: protein TIFY 10A-like [K13464]
113857589: transcription factor MYC2-like isoform X1 [K13422]
113869102: transcription factor MYC2-like [K13422]
113852321: BTB/POZ domain and ankyrin repeat-containing protein NPR1-like [K14508]
113862797: BTB/POZ domain and ankyrin repeat-containing protein COCH-like [K14508]
113866187: regulatory protein NPR3 [K14508]
113873082: BTB/POZ domain and ankyrin repeat-containing protein NOOT2-like [K14508]
113874104: regulatory protein NPR3-like [K14508]
113849683: transcription factor TGA4-like isoform X1 [K14431]
113851642: transcription factor TGA4-like isoform X1 [K14431]
113853609: transcription factor TGA2.2-like isoform X1 [K14431]
113853838: transcription factor TGA9-like [K14431]
113857939: transcription factor TGA9-like isoform X1 [K14431]
113860888: transcription factor TGA2.3-like isoform X1 [K14431]
113862034: bZIP transcription factor TGA10-like [K14431]
113864548: transcription factor TGA2.2-like isoform X1 [K14431]
113872119: transcription factor TGA2.2-like isoform X1 [K14431]
113872566: bZIP transcription factor TGA10-like [K14431]
113873832: transcription factor TGA1-like isoform X1 [K14431]
113874342: transcription factor TGA7-like [K14431]
113874900: transcription factor TGA7-like [K14431]
113852697: pathogenesis-related protein 1-like [K13449]
113852722: pathogenesis-related protein 1-like [K13449]
113853110: basic form of pathogenesis-related protein 1-like [K13449]
113858511: pathogenesis-related protein 1-like [K13449]
113859926: basic form of pathogenesis-related protein 1-like [K13449]
113848306: phytosulfokines-like [K27627]
113856519: phytosulfokines 3-like isoform X1 [K27627]
113859297: phytosulfokines [K27627]
113869934: phytosulfokines-like [K27627]
113869957: phytosulfokines 3-like [K27627]
113873694: putative phytosulfokines 6 [K27627]
113854175: phytosulfokine receptor 2-like [K27626; EC 2.7.11.1]
113865485: phytosulfokine receptor 2-like [K27626; EC 2.7.11.1]
113847619: calcium-binding protein CP1 [K02183]
113853635: calmodulin-2/4 isoform X1 [K02183]
113860176: probable calcium-binding protein CML45 [K02183]
113861172: calmodulin-2/4 isoform X1 [K02183]
113863515: probable calcium-binding protein CML45 [K02183]
113867030: calmodulin isoform X1 [K02183]
113872002: calmodulin-alpha-like [K02183]
113874871: calmodulin-2/4 isoform X1 [K02183]
113846692: calcium-dependent protein kinase 17-like isoform X1 [K13412; EC 2.7.11.1]
113847853: calcium-dependent protein kinase 2-like isoform X1 [K13412; EC 2.7.11.1]
113847894: calcium-dependent protein kinase 29-like isoform X1 [K13412; EC 2.7.11.1]
113848189: calcium-dependent protein kinase 26-like [K13412; EC 2.7.11.1]
113848493: calcium-dependent protein kinase 2-like isoform X1 [K13412; EC 2.7.11.1]
113852886: calcium-dependent protein kinase 10-like isoform X1 [K13412; EC 2.7.11.1]
113853231: calcium-dependent protein kinase SK5-like [K13412; EC 2.7.11.1]
113855360: calcium-dependent protein kinase 1 isoform X1 [K13412; EC 2.7.11.1]
113856057: calcium-dependent protein kinase 2-like isoform X1 [K13412; EC 2.7.11.1]
113856307: calcium-dependent protein kinase SK5 isoform X1 [K13412; EC 2.7.11.1]
113857440: calcium-dependent protein kinase 17-like [K13412; EC 2.7.11.1]
113857701: CDPK-related kinase 5 isoform X1 [K13412; EC 2.7.11.1]
113857889: CDPK-related kinase 5-like isoform X1 [K13412; EC 2.7.11.1]
113860603: calcium-dependent protein kinase 13 isoform X1 [K13412; EC 2.7.11.1]
113860668: calcium-dependent protein kinase 1-like isoform X1 [K13412; EC 2.7.11.1]
113861318: CDPK-related kinase 3 isoform X1 [K13412; EC 2.7.11.1]
113863927: calcium-dependent protein kinase 32 isoform X1 [K13412; EC 2.7.11.1]
113865152: calcium-dependent protein kinase 24 [K13412; EC 2.7.11.1]
113866137: calcium and calcium/calmodulin-dependent serine/threonine-protein kinase [K13412; EC 2.7.11.1]
113868647: calcium-dependent protein kinase 28-like [K13412; EC 2.7.11.1]
113868818: CDPK-related kinase 5-like [K13412; EC 2.7.11.1]
113869395: CDPK-related kinase 4-like isoform X1 [K13412; EC 2.7.11.1]
113870857: calcium-dependent protein kinase 1-like isoform X1 [K13412; EC 2.7.11.1]
113870958: calcium-dependent protein kinase 11 isoform X1 [K13412; EC 2.7.11.1]
113871106: CDPK-related kinase 1 isoform X1 [K13412; EC 2.7.11.1]
113871341: calcium-dependent protein kinase 32-like [K13412; EC 2.7.11.1]
113873443: calcium-dependent protein kinase 20-like isoform X1 [K13412; EC 2.7.11.1]
113873730: calcium-dependent protein kinase 10-like isoform X1 [K13412; EC 2.7.11.1]
113874215: calcium-dependent protein kinase 29-like [K13412; EC 2.7.11.1]
113874341: calcium-dependent protein kinase 10-like [K13412; EC 2.7.11.1]
113847015: glutamine synthetase cytosolic isozyme 2 [K01915; EC 6.3.1.2]
113849686: glutamine synthetase nodule isozyme isoform X1 [K01915; EC 6.3.1.2]
113863316: glutamine synthetase leaf isozyme, chloroplastic isoform X1 [K01915; EC 6.3.1.2]
113867534: glutamine synthetase PR-2 [K01915; EC 6.3.1.2]
113852980: cyclic nucleotide-gated ion channel 17 isoform X1 [K27629]
113847189: indole-3-pyruvate monooxygenase YUCCA6-like [K11816; EC 1.14.13.168]
113847984: probable indole-3-pyruvate monooxygenase YUCCA4 [K11816; EC 1.14.13.168]
113850463: probable indole-3-pyruvate monooxygenase YUCCA10 [K11816; EC 1.14.13.168]
113850927: probable indole-3-pyruvate monooxygenase YUCCA11 [K11816; EC 1.14.13.168]
113855788: indole-3-pyruvate monooxygenase YUCCA2-like [K11816; EC 1.14.13.168]
113862722: probable indole-3-pyruvate monooxygenase YUCCA10 [K11816; EC 1.14.13.168]
113863348: probable indole-3-pyruvate monooxygenase YUCCA10 [K11816; EC 1.14.13.168]
113863467: probable indole-3-pyruvate monooxygenase YUCCA5 [K11816; EC 1.14.13.168]
113865506: indole-3-pyruvate monooxygenase YUCCA6-like [K11816; EC 1.14.13.168]
113867888: indole-3-pyruvate monooxygenase YUCCA2-like [K11816; EC 1.14.13.168]
113873204: probable indole-3-pyruvate monooxygenase YUCCA8 [K11816; EC 1.14.13.168]
113873783: probable indole-3-pyruvate monooxygenase YUCCA3 [K11816; EC 1.14.13.168]
113857816: U-box domain-containing protein 13-like isoform X1 [K27628; EC 2.3.2.27]
113872245: U-box domain-containing protein 14 isoform X1 [K27628; EC 2.3.2.27]
